DUMP biosynthesis in Izhakiella capsodis

Class: Pyrimidine metabolism. Proteins placed by automatic annotation (unreviewed entries).

Sub-pathway: dUMP from dCTP (dUTP route)
Step 1 of 2: dCTP deaminase (EC 3.5.4.13). Genes: dcd (SAMN05216516_105185, A0A1I4Y4I3)
  dCTP + H2O + H(+) = dUTP + NH4(+) [RHEA:22680]
Step 2 of 2: dUTP diphosphatase (EC 3.6.1.23). Genes: dut (SAMN05216516_11142, A0A1I5A946)
  dUTP + H2O = dUMP + diphosphate + H(+) [RHEA:10248]
